Organism: Arabidopsis thaliana
Source: MapMan bin assignment (PLAZA 5.0)

Genes assigned to this bin (1):
- DGAT3 (diacylglycerol acyltransferase)

MapMan bin: Lipid metabolism > glycerolipid biosynthesis > triacylglycerol > acyl-CoA:diacylglycerol acyltransferase activities > cytosolic acyl-CoA:diacylglycerol acyltransferase (DGAT3)
Identifier: 5.2.3.1.3
Parent bin: Lipid metabolism > glycerolipid biosynthesis > triacylglycerol > acyl-CoA:diacylglycerol acyltransferase activities
